One subsystem of AGORA2 Acinetobacter baumannii LAC 4, a genome-scale metabolic model of Acinetobacter baumannii LAC 4, version 2.01: 291 reactions (part 1 of 2).

1. meso-2,6-Diaminoheptanedioate diffusion extracellular to periplasm
   meso-2,6-Diaminoheptanedioate [extracellular space] <=> meso-2,6-Diaminoheptanedioate [periplasm]

2. meso-2,6-Diaminoheptanedioate transport via proton symport, reversible, periplasmatic
   meso-2,6-Diaminoheptanedioate [periplasm] + H+ [periplasm] <=> meso-2,6-Diaminoheptanedioate [cytosol] + H+ [cytosol]

3. 2-Hydroxyphenylacetate diffusion extracellular to periplasm
   2-Hydroxyphenylacetate [extracellular space] <=> 2-Hydroxyphenylacetate [periplasm]

4. 2-Hydroxyphenylacetate transport in via proton symport reversible, periplasmatic
   2-Hydroxyphenylacetate [periplasm] + H+ [periplasm] <=> 2-Hydroxyphenylacetate [cytosol] + H+ [cytosol]

5. 4-Aminobutanoate diffusion extracellular to periplasm
   4-Aminobutanoate [extracellular space] <=> 4-Aminobutanoate [periplasm]

6. Transport of 4-Aminobutyrate  via Proton Symport, Reversible, periplasmatic
   4-Aminobutanoate [periplasm] + H+ [periplasm] <=> 4-Aminobutanoate [cytosol] + H+ [cytosol]

7. 4-Aminobenzoate diffusion extracellular to periplasm
   4-Aminobenzoate [extracellular space] <=> 4-Aminobenzoate [periplasm]

8. 4-hydroxyphenylacetate diffusion extracellular to periplasm
   4-hydroxyphenylacetate [extracellular space] <=> 4-hydroxyphenylacetate [periplasm]

9. hydroxyphenylacetate transport in via proton symporter, periplasmatic
   4-hydroxyphenylacetate [periplasm] + H+ [periplasm] <=> 4-hydroxyphenylacetate [cytosol] + H+ [cytosol]

10. acetoacetate diffusion extracellular to periplasm
   Acetoacetate [extracellular space] <=> Acetoacetate [periplasm]

11. Acetoacetate Transport via Proton Symport, periplasmatic
   Acetoacetate [periplasm] + H+ [periplasm] <=> Acetoacetate [cytosol] + H+ [cytosol]

12. acetaldehyde diffusion extracellular to periplasm
   Acetaldehyde [extracellular space] <=> Acetaldehyde [periplasm]

13. Acetaldehyde Reversible Transport, periplasmatic
   Acetaldehyde [periplasm] <=> Acetaldehyde [cytosol]

14. N-acetyl-D-glucosamine diffusion extracellular to periplasm
   N-acetyl-D-glucosamine [extracellular space] <=> N-acetyl-D-glucosamine [periplasm]

15. N-Acetyl-D-glucosamine transport via PEP:Pyr PTS, periplasmatic
   N-acetyl-D-glucosamine [periplasm] + Phosphoenolpyruvate [cytosol] => N-acetyl-D-glucosamine 6-phosphate(2-) [cytosol] + Pyruvate [cytosol]

16. acetate diffusion extracellular to periplasm
   Acetate [extracellular space] <=> Acetate [periplasm]

17. acetate transporter, periplasmatic
   Acetate [periplasm] <=> Acetate [cytosol]

18. Adenine diffusion extracellular to periplasm
   Adenine [extracellular space] <=> Adenine [periplasm]

19. Adenosylcobalamin diffusion extracellular to periplasm
   Adenosylcobalamin [extracellular space] <=> Adenosylcobalamin [periplasm]

20. Adenosylcobalamin transport via ABC system, periplasmatic
   Adenosylcobalamin [periplasm] + ATP [cytosol] + H2O [cytosol] => Adenosylcobalamin [cytosol] + ADP [cytosol] + H+ [cytosol] + phosphate [cytosol]

21. 2-Oxoglutarate diffusion extracellular to periplasm
   2-Oxoglutarate [extracellular space] <=> 2-Oxoglutarate [periplasm]

22. 2-oxoglutarate reversible transport via symport, periplasmatic
   2-Oxoglutarate [periplasm] + H+ [periplasm] <=> 2-Oxoglutarate [cytosol] + H+ [cytosol]

23. L-alanyl-L-aspartate diffusion extracellular to periplasm
   L-alanyl-L-aspartate [extracellular space] <=> L-alanyl-L-aspartate [periplasm]

24. L-alanyl-L-aspartate transport via ABC system, periplasmatic
   L-alanyl-L-aspartate [periplasm] + ATP [cytosol] + H2O [cytosol] => ADP [cytosol] + L-alanyl-L-aspartate [cytosol] + H+ [cytosol] + phosphate [cytosol]

25. L-alanyl-L-glutamine diffusion extracellular to periplasm
   L-alanyl-L-glutamine [extracellular space] <=> L-alanyl-L-glutamine [periplasm]

26. L-alanyl-L-glutamine transport via ABC system, periplasmatic
   L-alanyl-L-glutamine [periplasm] + ATP [cytosol] + H2O [cytosol] => ADP [cytosol] + L-alanyl-L-glutamine [cytosol] + H+ [cytosol] + phosphate [cytosol]

27. L-alanyl-L-glutamate diffusion extracellular to periplasm
   L-alanyl-L-glutamate [extracellular space] <=> L-alanyl-L-glutamate [periplasm]

28. L-alanyl-L-glutamate transport via ABC system, periplasmatic
   L-alanyl-L-glutamate [periplasm] + ATP [cytosol] + H2O [cytosol] => ADP [cytosol] + L-alanyl-L-glutamate [cytosol] + H+ [cytosol] + phosphate [cytosol]

29. L-alanylglycine diffusion extracellular to periplasm
   L-alanylglycine [extracellular space] <=> L-alanylglycine [periplasm]

30. L-alanylglycine transport via ABC system, periplasmatic
   L-alanylglycine [periplasm] + ATP [cytosol] + H2O [cytosol] => ADP [cytosol] + L-alanylglycine [cytosol] + H+ [cytosol] + phosphate [cytosol]

31. L-alanyl-L-histidine diffusion extracellular to periplasm
   L-alanyl-L-histidine [extracellular space] <=> L-alanyl-L-histidine [periplasm]

32. L-alanyl-L-histidine transport via ABC system, periplasmatic
   L-alanyl-L-histidine [periplasm] + ATP [cytosol] + H2O [cytosol] => ADP [cytosol] + L-alanyl-L-histidine [cytosol] + H+ [cytosol] + phosphate [cytosol]

33. L-alanyl-L-leucine diffusion extracellular to periplasm
   L-alanyl-L-leucine [extracellular space] <=> L-alanyl-L-leucine [periplasm]

34. L-alanyl-L-leucine transport via ABC system, periplasmatic
   L-alanyl-L-leucine [periplasm] + ATP [cytosol] + H2O [cytosol] => ADP [cytosol] + L-alanyl-L-leucine [cytosol] + H+ [cytosol] + phosphate [cytosol]

35. L-alanyl-L-threonine diffusion extracellular to periplasm
   L-alanyl-L-threonine [extracellular space] <=> L-alanyl-L-threonine [periplasm]

36. L-alanyl-L-threonine transport via ABC system, periplasmatic
   L-alanyl-L-threonine [periplasm] + ATP [cytosol] + H2O [cytosol] => ADP [cytosol] + L-alanyl-L-threonine [cytosol] + H+ [cytosol] + phosphate [cytosol]

37. D-alanine diffusion extracellular to periplasm
   D-alanine [extracellular space] <=> D-alanine [periplasm]

38. D-Alanine Transport via Proton Symport, periplasmatic
   D-alanine [periplasm] + H+ [periplasm] <=> D-alanine [cytosol] + H+ [cytosol]

39. L-alanine diffusion extracellular to periplasm
   L-alanine [extracellular space] <=> L-alanine [periplasm]

40. L-alanine transport in via proton symport, periplasmatic
   L-alanine [periplasm] + H+ [periplasm] => L-alanine [cytosol] + H+ [cytosol]

41. Alanine-Sodium symporter, periplasmatic
   L-alanine [periplasm] + Sodium [periplasm] <=> L-alanine [cytosol] + Sodium [cytosol]

42. Allantoin diffusion extracellular to periplasm
   Allantoin [extracellular space] <=> Allantoin [periplasm]

43. Allatoin transport in via proton symport, periplasmatic
   Allantoin [periplasm] + H+ [periplasm] <=> Allantoin [cytosol] + H+ [cytosol]

44. Arbutin diffusion extracellular to periplasm
   Arbutin [extracellular space] <=> Arbutin [periplasm]

45. arbutin transport via PEP:Pyr PTS, periplasmatic
   Arbutin [periplasm] + Phosphoenolpyruvate [cytosol] => Arbutin 6-phosphate [cytosol] + Pyruvate [cytosol]

46. L-arginine diffusion extracellular to periplasm
   L-arginine [extracellular space] <=> L-arginine [periplasm]

47. L arginine transport in via proton symport, periplasmatic
   L-arginine [periplasm] + H+ [periplasm] => L-arginine [cytosol] + H+ [cytosol]

48. Y+Lat2 Utilized Transport, periplasmatic
   L-arginine [periplasm] + Ornithine [cytosol] <=> L-arginine [cytosol] + Ornithine [periplasm]

49. ornithine transport via ABC system, periplasmatic, EC 3.6.3.21
   ATP [cytosol] + H2O [cytosol] + Ornithine [periplasm] => ADP [cytosol] + H+ [cytosol] + Ornithine [cytosol] + phosphate [cytosol]

50. Ornithine diffusion extracellular to periplasm
   Ornithine [extracellular space] <=> Ornithine [periplasm]

51. L-aspartate diffusion extracellular to periplasm
   L-aspartate [extracellular space] <=> L-aspartate [periplasm]

52. L-aspartate transport via ABC system, periplasmatic, EC 3.6.3.21
   L-aspartate [periplasm] + ATP [cytosol] + H2O [cytosol] => ADP [cytosol] + L-aspartate [cytosol] + H+ [cytosol] + phosphate [cytosol]

53. L-aspartate reversible transport via proton symport, periplasmatic
   L-aspartate [periplasm] + H+ [periplasm] <=> L-aspartate [cytosol] + H+ [cytosol]

54. Aspartate transport via proton symport (2 H) irreversible, periplasmatic
   L-aspartate [periplasm] + 2 H+ [periplasm] => L-aspartate [cytosol] + 2 H+ [cytosol]

55. (R)-3-hydroxybutyrate diffusion extracellular to periplasm
   (R)-3-hydroxybutyrate [extracellular space] <=> (R)-3-hydroxybutyrate [periplasm]

56. Transport of (R)-3-hydroxybutanoate [extraorganism-cytosol](passive), periplasmatic
   (R)-3-hydroxybutyrate [periplasm] <=> (R)-3-hydroxybutyrate [cytosol]

57. butanesulfonate diffusion extracellular to periplasm
   butanesulfonate [extracellular space] <=> butanesulfonate [periplasm]

58. butanesulfonate transport via ABC system, periplasmatic
   ATP [cytosol] + butanesulfonate [periplasm] + H2O [cytosol] => ADP [cytosol] + butanesulfonate [cytosol] + H+ [cytosol] + phosphate [cytosol]

59. butyrate diffusion extracellular to periplasm
   Butyrate [extracellular space] <=> Butyrate [periplasm]

60. Butyrate Transport via Proton Symport, Reversible, periplasmatic
   Butyrate [periplasm] + H+ [periplasm] <=> Butyrate [cytosol] + H+ [cytosol]

61. calcium(2+) diffusion extracellular to periplasm, EC 3.6.3.8
   calcium(2+) [extracellular space] <=> calcium(2+) [periplasm]

62. Calcium transport via proton antiport, irreversible, periplasmatic
   calcium(2+) [periplasm] + H+ [cytosol] => calcium(2+) [cytosol] + H+ [periplasm]

63. Cob(I)alamin diffusion extracellular to periplasm
   Cob(I)alamin [extracellular space] <=> Cob(I)alamin [periplasm]

64. Cob(1)alamin transport via ABC system, periplasmatic, EC 3.6.3.33
   ATP [cytosol] + Cob(I)alamin [periplasm] + H2O [cytosol] => ADP [cytosol] + Cob(I)alamin [cytosol] + H+ [cytosol] + phosphate [cytosol]

65. Cob(II)alamin diffusion extracellular to periplasm
   Cob(II)alamin [extracellular space] <=> Cob(II)alamin [periplasm]

66. Cob(II)alamin transport via ABC system, periplasmatic
   ATP [cytosol] + Cob(II)alamin [periplasm] + H2O [cytosol] => ADP [cytosol] + Cob(II)alamin [cytosol] + H+ [cytosol] + phosphate [cytosol]

67. cadmium transport out via ABC system, periplasmatic
   ATP [cytosol] + Cadmium [cytosol] + H2O [cytosol] => ADP [cytosol] + Cadmium [periplasm] + H+ [cytosol] + phosphate [cytosol]

68. cadmium transport out via antiport, reversible, periplasmatic
   Cadmium [cytosol] + H+ [periplasm] + potassium [periplasm] <=> Cadmium [periplasm] + H+ [cytosol] + potassium [cytosol]

69. Cadmium diffusion extracellular to periplasm
   Cadmium [extracellular space] <=> Cadmium [periplasm]

70. potassium transport via uniport reversible (facilitated diffusion), periplasmatic
   potassium [periplasm] <=> potassium [cytosol]

71. potassium proton antiporter irreversible, periplasmatic
   H+ [periplasm] + potassium [cytosol] => H+ [cytosol] + potassium [periplasm]

72. potassium diffusion extracellular to periplasm
   potassium [extracellular space] <=> potassium [periplasm]

73. ZN2t4, periplasmatic
   H+ [periplasm] + potassium [periplasm] + Zinc [cytosol] <=> H+ [cytosol] + potassium [cytosol] + Zinc [periplasm]

74. Zinc diffusion extracellular to periplasm
   Zinc [extracellular space] <=> Zinc [periplasm]

75. zinc transport via ABC system, periplasmatic, EC 3.6.3.5
   ATP [cytosol] + H2O [cytosol] + Zinc [periplasm] => ADP [cytosol] + H+ [cytosol] + phosphate [cytosol] + Zinc [cytosol]

76. L-cysteinylglycine diffusion extracellular to periplasm
   L-cysteinylglycine [extracellular space] <=> L-cysteinylglycine [periplasm]

77. L-cysteinylglycine transport via ABC system, periplasmatic
   ATP [cytosol] + L-cysteinylglycine [periplasm] + H2O [cytosol] => ADP [cytosol] + L-cysteinylglycine [cytosol] + H+ [cytosol] + phosphate [cytosol]

78. Choline diffusion extracellular to periplasm
   Choline [extracellular space] <=> Choline [periplasm]

79. choline transport via proton symport, reversible, periplasmatic
   Choline [periplasm] + H+ [periplasm] <=> Choline [cytosol] + H+ [cytosol]

80. Citrate diffusion extracellular to periplasm
   Citrate [extracellular space] <=> Citrate [periplasm]

81. iron (III) dicitrate transport via ABC system, periplasmatic
   ATP [cytosol] + 2 Citrate [periplasm] + Fe3+ [periplasm] + H2O [cytosol] => ADP [cytosol] + 2 Citrate [cytosol] + Fe3+ [cytosol] + H+ [cytosol] + phosphate [cytosol]

82. Chloride diffusion extracellular to periplasm
   Chloride [extracellular space] <=> Chloride [periplasm]

83. Major Facilitator(MFS) TCDB:2.A.1.14.6, periplasmatic
   Chloride [periplasm] <=> Chloride [cytosol]

84. carbon dioxide diffusion extracellular to periplasm
   CO2 [extracellular space] <=> CO2 [periplasm]

85. CO2 Transporter via Diffusion, periplasmatic
   CO2 [periplasm] <=> CO2 [cytosol]

86. Co2+ diffusion extracellular to periplasm
   Co2+ [extracellular space] <=> Co2+ [periplasm]

87. cobalt transport in/out via permease (no H+), periplasmatic
   Co2+ [cytosol] <=> Co2+ [periplasm]

88. cytosine diffusion extracellular to periplasm
   cytosine [extracellular space] <=> cytosine [periplasm]

89. cytosine transport in via proton symport, periplasmatic
   cytosine [periplasm] + H+ [periplasm] => cytosine [cytosol] + H+ [cytosol]

90. Cu2+ diffusion extracellular to periplasm
   Cu2+ [extracellular space] <=> Cu2+ [periplasm]

91. Copper transport via ABC system, periplasmatic
   ATP [cytosol] + Cu2+ [periplasm] + H2O [cytosol] => ADP [cytosol] + Cu2+ [cytosol] + H+ [cytosol] + phosphate [cytosol]

92. Copper export via ATPase, periplasmatic
   ATP [cytosol] + Cu2+ [cytosol] + H2O [cytosol] => ADP [cytosol] + Cu2+ [periplasm] + H+ [cytosol] + phosphate [cytosol]

93. Cyanate diffusion extracellular to periplasm
   Cyanate [extracellular space] <=> Cyanate [periplasm]

94. Cyanate transport via proton symport, periplasmatic
   Cyanate [periplasm] + H+ [periplasm] => Cyanate [cytosol] + H+ [cytosol]

95. ethanesulfonate diffusion extracellular to periplasm
   ethanesulfonate [extracellular space] <=> ethanesulfonate [periplasm]

96. ethanesulfonate transport via ABC system, periplasmatic
   ATP [cytosol] + ethanesulfonate [periplasm] + H2O [cytosol] => ADP [cytosol] + ethanesulfonate [cytosol] + H+ [cytosol] + phosphate [cytosol]

97. ethanol diffusion extracellular to periplasm
   Ethanol [extracellular space] <=> Ethanol [periplasm]

98. ethanol reversible transport via proton symport, periplasmatic
   Ethanol [periplasm] + H+ [periplasm] <=> Ethanol [cytosol] + H+ [cytosol]

99. Fe2+ diffusion extracellular to periplasm
   Fe2+ [extracellular space] <=> Fe2+ [periplasm]

100. iron (II) transport via ABC system, periplasmatic
   ATP [cytosol] + Fe2+ [periplasm] + H2O [cytosol] => ADP [cytosol] + Fe2+ [cytosol] + H+ [cytosol] + phosphate [cytosol]

101. Fe3+ diffusion extracellular to periplasm
   Fe3+ [extracellular space] <=> Fe3+ [periplasm]

102. iron (III) transport via ABC system, periplasmatic, EC 3.6.3.30
   ATP [cytosol] + Fe3+ [periplasm] + H2O [cytosol] => ADP [cytosol] + Fe3+ [cytosol] + H+ [cytosol] + phosphate [cytosol]

103. Ferrichrome diffusion extracellular to periplasm
   Ferrichrome [extracellular space] <=> Ferrichrome [periplasm]

104. Ferrichrome transport via ABC module, periplasmatic, EC 3.6.3.34
   ATP [cytosol] + Ferrichrome [periplasm] + H2O [cytosol] => ADP [cytosol] + Ferrichrome [cytosol] + H+ [cytosol] + phosphate [cytosol]

105. Folate diffusion extracellular to periplasm
   Folate [extracellular space] <=> Folate [periplasm]

106. FOLt, periplasmatic
   Folate [periplasm] + H+ [periplasm] <=> Folate [cytosol] + H+ [cytosol]

107. D-Fructose diffusion extracellular to periplasm
   D-Fructose [extracellular space] <=> D-Fructose [periplasm]

108. D-fructose transport via PEP:Pyr PTS, periplasmatic
   D-Fructose [periplasm] + Phosphoenolpyruvate [cytosol] => D-Fructose 1-phosphate [cytosol] + Pyruvate [cytosol]

109. Fumarate diffusion extracellular to periplasm
   Fumarate [extracellular space] <=> Fumarate [periplasm]

110. Fumarate transport via proton symport (2 H), periplasmatic
   Fumarate [periplasm] + 2 H+ [periplasm] => Fumarate [cytosol] + 2 H+ [cytosol]

111. Fumarate transport via diffusion, periplasmatic
   Fumarate [cytosol] <=> Fumarate [periplasm]

112. D-Galactonate diffusion extracellular to periplasm
   D-Galactonate [extracellular space] <=> D-Galactonate [periplasm]

113. D-galactonate transport via proton symport, reversible, periplasmatic
   D-Galactonate [periplasm] + H+ [periplasm] <=> D-Galactonate [cytosol] + H+ [cytosol]

114. D-Galactarate diffusion extracellular to periplasm
   D-Galactarate [extracellular space] <=> D-Galactarate [periplasm]

115. galactarate transport in via proton symport, periplasmatic
   D-Galactarate [periplasm] + H+ [periplasm] <=> D-Galactarate [cytosol] + H+ [cytosol]

116. galactitol diffusion extracellular to periplasm
   galactitol [extracellular space] <=> galactitol [periplasm]

117. Galactitol transport via PEP:Pyr PTS, periplasmatic
   galactitol [periplasm] + Phosphoenolpyruvate [cytosol] => Galactitol 1-phosphate [cytosol] + Pyruvate [cytosol]

118. D-Glucosamine diffusion extracellular to periplasm
   D-Glucosamine [extracellular space] <=> D-Glucosamine [periplasm]

119. D-glucosamine transport via PEP:Pyr PTS, periplasmatic
   D-Glucosamine [periplasm] + Phosphoenolpyruvate [cytosol] => D-Glucosamine 6-phosphate [cytosol] + Pyruvate [cytosol]

120. glycolaldehyde diffusion extracellular to periplasm
   glycolaldehyde [extracellular space] <=> glycolaldehyde [periplasm]

121. Glycoaldehydye reversible transport, periplasmatic
   glycolaldehyde [periplasm] <=> glycolaldehyde [cytosol]

122. D-gluconate diffusion extracellular to periplasm
   D-gluconate [extracellular space] <=> D-gluconate [periplasm]

123. D-glucarate(2-) diffusion extracellular to periplasm
   D-glucarate(2-) [extracellular space] <=> D-glucarate(2-) [periplasm]

124. glucarate transport in via proton symport, periplasmatic
   D-glucarate(2-) [periplasm] + H+ [periplasm] <=> D-glucarate(2-) [cytosol] + H+ [cytosol]

125. D-glucose diffusion extracellular to periplasm
   D-glucose [extracellular space] <=> D-glucose [periplasm]

126. D-glucose transport via PEP:Pyr PTS, periplasmatic
   D-glucose [periplasm] + Phosphoenolpyruvate [cytosol] => D-Glucose 6-phosphate [cytosol] + Pyruvate [cytosol]

127. L-glutamate diffusion extracellular to periplasm
   L-glutamate [extracellular space] <=> L-glutamate [periplasm]

128. L-glutamate transport via ABC system, periplasmatic, EC 3.6.3.21
   ATP [cytosol] + L-glutamate [periplasm] + H2O [cytosol] => ADP [cytosol] + L-glutamate [cytosol] + H+ [cytosol] + phosphate [cytosol]

129. L-glutamate transport via proton symport, reversible, periplasmatic
   L-glutamate [periplasm] + H+ [periplasm] <=> L-glutamate [cytosol] + H+ [cytosol]

130. Na+/glutamate symport (reversible), periplasmatic
   L-glutamate [periplasm] + Sodium [periplasm] <=> L-glutamate [cytosol] + Sodium [cytosol]

131. Glycyl-L-asparagine diffusion extracellular to periplasm
   Glycyl-L-asparagine [extracellular space] <=> Glycyl-L-asparagine [periplasm]

132. Glycyl-L-asparagine transport via ABC system, periplasmatic
   ATP [cytosol] + Glycyl-L-asparagine [periplasm] + H2O [cytosol] => ADP [cytosol] + Glycyl-L-asparagine [cytosol] + H+ [cytosol] + phosphate [cytosol]

133. Glycyl-L-aspartate diffusion extracellular to periplasm
   Glycyl-L-aspartate [extracellular space] <=> Glycyl-L-aspartate [periplasm]

134. Glycyl-L-aspartate transport via ABC system, periplasmatic
   ATP [cytosol] + Glycyl-L-aspartate [periplasm] + H2O [cytosol] => ADP [cytosol] + Glycyl-L-aspartate [cytosol] + H+ [cytosol] + phosphate [cytosol]

135. glycine betaine diffusion extracellular to periplasm
   glycine betaine [extracellular space] <=> glycine betaine [periplasm]

136. Glycine betaine transport via ABC system, periplasmatic
   ATP [cytosol] + glycine betaine [periplasm] + H2O [cytosol] => ADP [cytosol] + glycine betaine [cytosol] + H+ [cytosol] + phosphate [cytosol]

137. Glycine betaine transport via proton symport, reversible, periplasmatic
   glycine betaine [periplasm] + H+ [periplasm] <=> glycine betaine [cytosol] + H+ [cytosol]

138. Gly-Cys diffusion extracellular to periplasm
   Gly-Cys [extracellular space] <=> Gly-Cys [periplasm]

139. Gly-Cys ABC transporter, periplasmatic
   ATP [cytosol] + Gly-Cys [periplasm] + H2O [cytosol] => ADP [cytosol] + Gly-Cys [cytosol] + H+ [cytosol] + phosphate [cytosol]

140. Glycyl-L-glutamine diffusion extracellular to periplasm
   Glycyl-L-glutamine [extracellular space] <=> Glycyl-L-glutamine [periplasm]

141. Glycyl-L-glutamine transport via ABC system, periplasmatic
   ATP [cytosol] + Glycyl-L-glutamine [periplasm] + H2O [cytosol] => ADP [cytosol] + Glycyl-L-glutamine [cytosol] + H+ [cytosol] + phosphate [cytosol]

142. Glycyl-L-glutamate diffusion extracellular to periplasm
   Glycyl-L-glutamate [extracellular space] <=> Glycyl-L-glutamate [periplasm]

143. Glycyl-L-glutamate transport via ABC system, periplasmatic
   ATP [cytosol] + Glycyl-L-glutamate [periplasm] + H2O [cytosol] => ADP [cytosol] + Glycyl-L-glutamate [cytosol] + H+ [cytosol] + phosphate [cytosol]

144. Glycylleucine diffusion extracellular to periplasm
   Glycylleucine [extracellular space] <=> Glycylleucine [periplasm]

Subsystem: Transport, periplasmatic